Transport, extracellular in Rubrimonas cliftonensis DSM 15345
Subsystem of EMBL GEMs Rubrimonas cliftonensis DSM 15345, a genome-scale metabolic model of Rubrimonas cliftonensis DSM 15345. It holds 24 reactions and 15 genes.
The model file names no subsystems; reactions are grouped by the subsystem or pathway that their identifiers have in BiGG, VMH, KEGG or MetaCyc, so a group may be only a fragment of its pathway.

- Acetaldehyde [extracellular space] ⇌ Acetaldehyde [cytosol]. Acetaldehyde reversible transport, spontaneous (no gene).
- L-Alanine [extracellular space] + H+ [extracellular space] ⇌ L-Alanine [cytosol] + H+ [cytosol]. L alanine reversible transport via proton symport, encoded by WP_093249236.1.
- L-Alanine [extracellular space] + Sodium [extracellular space] → L-Alanine [cytosol] + Sodium [cytosol]. Alanine-Sodium symporter, encoded by WP_093249236.1.
- L-Arginine [extracellular space] ⇌ L-Arginine [cytosol]. ARGtiDF, encoded by WP_093256094.1.
- Benzoate [extracellular space] ⇌ Benzoate [cytosol]. Benzoate transport (diffusion), spontaneous (no gene).
- Choline [extracellular space] + H+ [extracellular space] ⇌ Choline [cytosol] + H+ [cytosol]. Choline transport via proton symport, encoded by WP_093254907.1.
- Succinate [cytosol] + Citrate [extracellular space] → Citrate [cytosol] + Succinate [extracellular space]. Citrate transport via succinate antiport, no gene assigned.
- CO2 [extracellular space] ⇌ CO2 [cytosol]. CO2 transporter via diffusion, spontaneous (no gene).
- H+ [extracellular space] + D-Lactate [extracellular space] ⇌ H+ [cytosol] + D-Lactate [cytosol]. D lactate transport via proton symport, no gene assigned.
- Glycine [extracellular space] + H+ [extracellular space] ⇌ Glycine [cytosol] + H+ [cytosol]. Glycine reversible transport via proton symport, encoded by WP_093249236.1.
- H2O [extracellular space] ⇌ H2O [cytosol]. H2O transport via diffusion, encoded by WP_093255876.1 (can also be spontaneous).
- Hydrogen sulfide [extracellular space] ⇌ Hydrogen sulfide [cytosol]. H2St, spontaneous (no gene).
- H+ [extracellular space] + L-Idonate [extracellular space] ⇌ H+ [cytosol] + L-Idonate [cytosol]. L-idonate transport via proton symport, reversible (EC 3.6.3), no gene assigned.
- H+ [extracellular space] + Potassium [extracellular space] → H+ [cytosol] + Potassium [cytosol]. Potassium reversible transport  via proton symport, encoded by WP_093247691.1 or WP_093251725.1.
- H+ [extracellular space] + Lactose [extracellular space] ⇌ H+ [cytosol] + Lactose [cytosol]. Lactose transport via proton symport, no gene assigned.
- L-Lysine [extracellular space] ⇌ L-Lysine [cytosol]. LYStiDF, encoded by WP_093256094.1.
- Sodium [cytosol] + H+ [extracellular space] → H+ [cytosol] + Sodium [extracellular space]. Sodium proton antiporter  HNA is 11, encoded by WP_093248214.1 or WP_093248216.1 or WP_093248222.1 or WP_093248224.1 or WP_093254356.1 or WP_093254359.1 or WP_093254361.1.
- Ammonium [extracellular space] ⇌ Ammonium [cytosol]. Ammonia reversible transport, encoded by WP_093254507.1 (can also be spontaneous).
- Nitric oxide [extracellular space] ⇌ Nitric oxide [cytosol]. NO transport (diffusion), no gene assigned.
- O2 [extracellular space] ⇌ O2 [cytosol]. O2 transport  diffusion, spontaneous (no gene).
- Ornithine [extracellular space] ⇌ Ornithine [cytosol]. Ornithine transport via diffusion, encoded by WP_093256094.1.
- Pyridoxine [extracellular space] ⇌ Pyridoxine [cytosol]. Pyridoxine transport via diffusion, no gene assigned.
- 2 Sodium [extracellular space] + Sulfate [extracellular space] → 2 Sodium [cytosol] + Sulfate [cytosol]. SO4t4 2, encoded by WP_093252933.1.
- Spermidine [cytosol] + H+ [extracellular space] → H+ [cytosol] + Spermidine [extracellular space]. Spermidine transport out via proton antiport, no gene assigned.